Acarbose and validamycin biosynthesis - Streptomyces cinereoruber
KEGG pathway scin00525
Organism: Streptomyces cinereoruber (Prokaryotes > Bacteria > Actinomycetota > Streptomyces)
Projected from a reference pathway through KEGG orthologs, so not all of it need apply to this organism.
Class: Metabolism > Biosynthesis of other secondary metabolites

[Reactions]
D-Glucose 1-phosphate => dTDP-glucose. dTTP + D-Glucose 1-phosphate <=> Diphosphate + dTDP-glucose (R02328, EC 2.7.7.24). Catalysed by glucose-1-phosphate thymidylyltransferase: rfbA (CP977_27930).
dTDP-glucose => dTDP-4-oxo-6-deoxy-D-glucose. dTDP-glucose <=> dTDP-4-oxo-6-deoxy-D-glucose + H2O (R06513, EC 4.2.1.46). Catalysed by dTDP-glucose 4,6-dehydratase: rfbB (CP977_28025).

[Compounds on the reference map, across all species]
D-Glucose 1-phosphate; dTDP-glucose; dTDP-4-amino-4,6-dideoxy-D-glucose; Acarbose; dTDP-4-oxo-6-deoxy-D-glucose; Validamycin A; 2-epi-5-epi-Valiolone; 2-epi-5-epi-Valiolone 7-phosphate; 5-epi-Valiolone 7-phosphate; 5-epi-Valiolone; 2-Keto-5-epi-valiolone; Valienone; Valienone 7-phosphate; Salbostatin; Cetoniacytone A; Validoxylamine A; alpha-D-Sedoheptulopyranose 7-phosphate; Acarbose 7IV-phosphate; 5-epi-Valiolol 7-phosphate; 1-epi-Valienol 7-phosphate; 1,7-Diphospho-1-epi-valienol; NDP-1-epi-valienol 7-phosphate; dTDP-acarviose-7-phosphate; 1-epi-Valienol 1-phosphate; NDP-1-epi-valienol; Salbostatin 6'-phosphate; Validamine 7-phosphate; Validone 7-phosphate; Validoxylamine A 7'-phosphate; 2-Amino-5-epi-valiolone; 2-Aminovalienone; Cetoniacytone B; Validamycin B; Valienol 1-phosphate; GDP-valienol; Valienol 7-phosphate

[Related pathways]
Pentose phosphate pathway; Amino sugar and nucleotide sugar metabolism
